Chloroalkane and chloroalkene degradation - Pseudomonas syringae pv. tomato DC3000
KEGG pathway pst00625
Organism: Pseudomonas syringae pv. tomato DC3000 (Prokaryotes > Bacteria > other Gammaproteobacteria > Pseudomonas)
Projected from a reference pathway through KEGG orthologs, so not all of it need apply to this organism.
Class: Metabolism > Xenobiotics biodegradation and metabolism

Reactions:
Formaldehyde => Formate. Formaldehyde + NAD+ + H2O <=> Formate + NADH + H+ (R00604, EC 1.2.1.46). Catalysed by glutathione-independent formaldehyde dehydrogenase: fdhA-1 (PSPTO_0455), fdhA-2 (PSPTO_2676).
Chloroacetaldehyde => Chloroacetic acid. Chloroacetaldehyde + NAD+ + H2O <=> Chloroacetic acid + NADH + H+ (R05286, EC 1.2.1.3). Catalysed by aldehyde dehydrogenase (NAD+): PSPTO_3644, PSPTO_1881.
Chloroacetic acid => Glycolate. Chloroacetic acid + H2O <=> Glycolate + Hydrochloric acid (R05287, EC 3.8.1.2). Catalysed by 2-haloacid dehalogenase: dehII (PSPTO_0247).
trans-3-Chloro-2-propene-1-ol => trans-3-Chloroallyl aldehyde. trans-3-Chloro-2-propene-1-ol + NAD+ <=> trans-3-Chloroallyl aldehyde + NADH + H+ (R05233, EC 1.1.1.1). Catalysed by S-(hydroxymethyl)glutathione dehydrogenase / alcohol dehydrogenase: adhC (PSPTO_1558); alcohol dehydrogenase: adhB (PSPTO_4285).
trans-3-Chloroallyl aldehyde => trans-3-Chloroacrylic acid. trans-3-Chloroallyl aldehyde + H2O <=> trans-3-Chloroacrylic acid + 2 H+ (R05237, EC 1.2.1.3). Catalysed by aldehyde dehydrogenase (NAD+): PSPTO_3644, PSPTO_1881.
cis-3-Chloro-2-propene-1-ol => cis-3-Chloroallyl aldehyde. cis-3-Chloro-2-propene-1-ol + NAD+ <=> cis-3-Chloroallyl aldehyde + NADH + H+ (R05234, EC 1.1.1.1). Catalysed by S-(hydroxymethyl)glutathione dehydrogenase / alcohol dehydrogenase: adhC; alcohol dehydrogenase: adhB.
cis-3-Chloroallyl aldehyde => cis-3-Chloroacrylic acid. cis-3-Chloroallyl aldehyde + H2O <=> cis-3-Chloroacrylic acid + 2 H+ (R05238, EC 1.2.1.3). Catalysed by aldehyde dehydrogenase (NAD+): PSPTO_3644, PSPTO_1881.
